Upstream protein: Trpa1
Organism: Mus musculus (translated from human by orthology)
Modification: phosphorylation
Evidence: text mining, prediction, high-throughput screens or automatic expansion of pathway diagrams; not curated as such by hand; the effect may be indirect
Protein name: Transient receptor potential cation channel subfamily A member 1

Proteins and sites reported downstream:
- Nos3: Ser1176 [REACH; PMID 31161862]
- Prkce: Ser729 [REACH; PMID 26171233]